# Glyoxylate and dicarboxylate metabolism - Campylobacter sputorum
KEGG pathway cspf00630
Organism: Campylobacter sputorum (Prokaryotes > Bacteria > Campylobacterota > Campylobacter)
Genes are placed on KEGG's reference pathway by orthology. The organism may not use every step.
Class: Metabolism > Carbohydrate metabolism

[Reactions]
* 2-Phosphoglycolate => Glycolate. 2-Phosphoglycolate + H2O <=> Glycolate + Orthophosphate (R01334, EC 3.1.3.18). Catalysed by phosphoglycolate phosphatase: CSF_0417, CSF_0774.
* Glycolate + Oxygen <=> Glyoxylate + Hydrogen peroxide (R00475, EC 1.1.3.15). Catalysed by glycolate dehydrogenase FAD-linked subunit: CSF_0645; glycolate dehydrogenase iron-sulfur subunit: CSF_1311.
* Hydrogen peroxide => Oxygen. 2 Hydrogen peroxide <=> Oxygen + 2 H2O (R00009, EC 1.11.1.6). Catalysed by catalase: katA (CSF_0190).
* Glycine => L-Serine. 5,10-Methylenetetrahydrofolate + Glycine + H2O <=> Tetrahydrofolate + L-Serine (R00945, EC 2.1.2.1). Catalysed by glycine hydroxymethyltransferase: glyA (CSF_0649).
* Acetyl-CoA + Oxaloacetate <=> Citrate. Citrate + CoA <=> Acetyl-CoA + H2O + Oxaloacetate (R00351, EC 2.3.3.1). Catalysed by citrate synthase: gltA (CSF_1309).
* Citrate <=> cis-Aconitate. Citrate <=> cis-Aconitate + H2O (R01325, EC 4.2.1.3). Catalysed by aconitate hydratase 2 / 2-methylisocitrate dehydratase: acnB (CSF_0161).
* cis-Aconitate <=> Isocitrate. Isocitrate <=> cis-Aconitate + H2O (R01900, EC 4.2.1.3). Catalysed by aconitate hydratase 2 / 2-methylisocitrate dehydratase: acnB.
* Formate <=> CO2. Formate + NAD+ <=> H+ + CO2 + NADH (R00519, EC 1.17.1.9). Catalysed by formate dehydrogenase major subunit: fdhA (CSF_1636), fdhF (CSF_1693); formate dehydrogenase iron-sulfur subunit: fdhB (CSF_1637), fdhG (CSF_1692); formate dehydrogenase subunit gamma: fdhC (CSF_1638).
* Glycolate => Glyoxylate. Glycolate + Acceptor <=> Glyoxylate + Reduced acceptor (R00476, EC 1.1.99.14). Catalysed by glycolate dehydrogenase FAD-linked subunit: CSF_0645; glycolate dehydrogenase iron-sulfur subunit: CSF_1311.
* L-Glutamate => L-Glutamine. ATP + L-Glutamate + Ammonia <=> ADP + Orthophosphate + L-Glutamine (R00253, EC 6.3.1.2). Catalysed by glutamine synthetase: glnA (CSF_1276).
* D-Glycerate => 2-Phospho-D-glycerate. D-Glycerate + ATP <=> 2-Phospho-D-glycerate + ADP (R08572, EC 2.7.1.165). Catalysed by glycerate 2-kinase: garK (CSF_1207).
* N-Formylderivatives => Formate. 10-Formyltetrahydrofolate + H2O <=> Formate + Tetrahydrofolate (R00944, EC 3.5.1.10). Catalysed by formyltetrahydrofolate deformylase: purU (CSF_1399).
